A KEGG organism pathway
Organism: Sphingomonas psychrotolerans (Prokaryotes > Bacteria > Alphaproteobacteria > Sphingomonas)
Derived from the reference map by orthology, which does not show that the pathway is active here.

## Reaction sequence 1
1. UDP => dUDP. dUDP + Thioredoxin disulfide + H2O <=> Thioredoxin + UDP (R02018, EC 1.17.4.1). Catalysed by ribonucleoside-diphosphate reductase alpha chain: CVN68_16805, CVN68_17550; ribonucleoside-diphosphate reductase beta chain: CVN68_16775.
2. dUDP <=> dUTP. ATP + dUDP <=> ADP + dUTP (R02331, EC 2.7.4.6). Catalysed by nucleoside-diphosphate kinase: CVN68_04080.
3. dUTP => dUMP. dUTP + H2O <=> dUMP + Diphosphate (R02100, EC 3.6.1.23). Catalysed by dUTP diphosphatase: CVN68_22025.
4. dUMP => dTMP. dUMP + 5,10-Methylenetetrahydrofolate <=> Dihydrofolate + dTMP (R02101, EC 2.1.1.45). Catalysed by thymidylate synthase: CVN68_12800.
5. dTMP => dTDP. ATP + dTMP <=> ADP + dTDP (R02094, EC 2.7.4.9). Catalysed by dTMP kinase: tmk (CVN68_09010).
6. dTDP <=> dTTP. ATP + dTDP <=> ADP + dTTP (R02093, EC 2.7.4.6). Catalysed by nucleoside-diphosphate kinase: CVN68_04080.

## Reaction sequence 2
1. UMP <=> UDP. ATP + UMP <=> ADP + UDP (R00158, EC 2.7.4.22). Catalysed by uridylate kinase: CVN68_05345.
2. UDP <=> UTP. ATP + UDP <=> ADP + UTP (R00156, EC 2.7.4.6). Catalysed by nucleoside-diphosphate kinase: CVN68_04080.
3. UTP => CTP. ATP + UTP + Ammonia <=> ADP + Orthophosphate + CTP (R00571, EC 6.3.4.2). Catalysed by CTP synthase: CVN68_05540. Alternatively: ATP + UTP + L-Glutamine + H2O <=> ADP + Orthophosphate + CTP + L-Glutamate (R00573, EC 6.3.4.2). Catalysed by CTP synthase: CVN68_05540.
4. CTP <=> CDP. ATP + CDP <=> ADP + CTP (R00570, EC 2.7.4.6). Catalysed by nucleoside-diphosphate kinase: CVN68_04080.

## Reaction sequence 3
1. ADP => dADP. dADP + Thioredoxin disulfide + H2O <=> Thioredoxin + ADP (R02017, EC 1.17.4.1). Catalysed by ribonucleoside-diphosphate reductase alpha chain: CVN68_16805, CVN68_17550; ribonucleoside-diphosphate reductase beta chain: CVN68_16775.
2. dADP => dATP. ATP + dADP <=> ADP + dATP (R01137, EC 2.7.4.6). Catalysed by nucleoside-diphosphate kinase: CVN68_04080.
3. New starting compound: GDP => dGDP. dGDP + Thioredoxin disulfide + H2O <=> GDP + Thioredoxin (R02019, EC 1.17.4.1). Catalysed by ribonucleoside-diphosphate reductase alpha chain: CVN68_16805, CVN68_17550; ribonucleoside-diphosphate reductase beta chain: CVN68_16775.
4. dGDP => dGTP. ATP + dGDP <=> ADP + dGTP (R01857, EC 2.7.4.6). Catalysed by nucleoside-diphosphate kinase: CVN68_04080.
5. New starting compound: CDP => dCDP. dCDP + Thioredoxin disulfide + H2O <=> Thioredoxin + CDP (R02024, EC 1.17.4.1). Catalysed by ribonucleoside-diphosphate reductase alpha chain: CVN68_16805, CVN68_17550; ribonucleoside-diphosphate reductase beta chain: CVN68_16775.
6. dCDP <=> dCTP. ATP + dCDP <=> ADP + dCTP (R02326, EC 2.7.4.6). Catalysed by nucleoside-diphosphate kinase: CVN68_04080.
7. New starting compound: UDP => dUDP. Reaction R02018 (CVN68_16805, CVN68_17550, CVN68_16775), as in step 1 of reaction sequence 1.
8. dUDP <=> dUTP. Reaction R02331 (CVN68_04080), as in step 2 of reaction sequence 1.

## Reaction sequence 4
1. L-Glutamine => Carbamoyl phosphate. 2 ATP + L-Glutamine + HCO3- + H2O <=> 2 ADP + Orthophosphate + L-Glutamate + Carbamoyl phosphate (R00575, EC 6.3.5.5). Catalysed by carbamoyl-phosphate synthase large subunit: CVN68_05260; carbamoyl-phosphate synthase small subunit: CVN68_05270.
2. Carbamoyl phosphate => N-Carbamoyl-L-aspartate. Carbamoyl phosphate + L-Aspartate <=> Orthophosphate + N-Carbamoyl-L-aspartate (R01397, EC 2.1.3.2). Catalysed by aspartate carbamoyltransferase catalytic subunit: pyrB (CVN68_01100).
3. N-Carbamoyl-L-aspartate <=> (S)-Dihydroorotate. (S)-Dihydroorotate + H2O <=> N-Carbamoyl-L-aspartate (R01993, EC 3.5.2.3). Catalysed by dihydroorotase: CVN68_01095, CVN68_16425.
4. (S)-Dihydroorotate <=> Orotate. (S)-Dihydroorotate + Quinone <=> Orotate + Hydroquinone (R01868, EC 1.3.5.2). Catalysed by dihydroorotate dehydrogenase: CVN68_17850.
5. Orotate + 5-Phospho-alpha-D-ribose 1-diphosphate <=> Orotidine 5'-phosphate. Orotidine 5'-phosphate + Diphosphate <=> Orotate + 5-Phospho-alpha-D-ribose 1-diphosphate (R01870, EC 2.4.2.10). Catalysed by orotate phosphoribosyltransferase: CVN68_15950.
6. Orotidine 5'-phosphate => UMP. Orotidine 5'-phosphate <=> UMP + CO2 (R00965, EC 4.1.1.23). Catalysed by orotidine-5'-phosphate decarboxylase: CVN68_05035.

## Further reactions
- 3-Oxopropanoate => 3-Hydroxypropanoate. 3-Hydroxypropanoate + NADP+ <=> 3-Oxopropanoate + NADPH + H+ (R09289, EC 1.1.1.-). Catalysed by 3-hydroxypropanoate dehydrogenase: CVN68_17820.
- UMP => Uridine. UMP + H2O <=> Uridine + Orthophosphate (R00963, EC 3.1.3.5). Catalysed by 5'-nucleotidase: CVN68_18330; 5'/3'-nucleotidase: CVN68_06215.
- dUMP => dUDP. ATP + dUMP <=> ADP + dUDP (R02098, EC 2.7.4.9). Catalysed by dTMP kinase: tmk.
- dUMP => Deoxyuridine. dUMP + H2O <=> Deoxyuridine + Orthophosphate (R02102, EC 3.1.3.5). Catalysed by 5'-nucleotidase: CVN68_18330; 5'/3'-nucleotidase: CVN68_06215.
- Deoxyuridine => dUMP. ATP + Deoxyuridine <=> ADP + dUMP (R02099, EC 2.7.1.21). Catalysed by thymidine kinase: CVN68_15205.
- dTMP => Thymidine. dTMP + H2O <=> Thymidine + Orthophosphate (R01569, EC 3.1.3.5). Catalysed by 5'-nucleotidase: CVN68_18330; 5'/3'-nucleotidase: CVN68_06215.
- Thymidine => dTMP. ATP + Thymidine <=> ADP + dTMP (R01567, EC 2.7.1.21). Catalysed by thymidine kinase: CVN68_15205.
- dTTP => dTMP. dTTP + H2O <=> dTMP + Diphosphate (R11323, EC 3.6.1.9, 3.6.1.-). Catalysed by nucleoside triphosphate diphosphatase: CVN68_04885; nucleoside triphosphate pyrophosphatase: maf (CVN68_11200), CVN68_14995.
- UTP => UMP. UTP + H2O <=> UMP + Diphosphate (R00662, EC 3.6.1.9, 3.6.1.-). Catalysed by nucleoside triphosphate diphosphatase: CVN68_04885; nucleoside triphosphate pyrophosphatase: maf, CVN68_14995.
- CTP => CMP. CTP + H2O <=> CMP + Diphosphate (R00515, EC 3.6.1.9, 3.6.1.-). Catalysed by nucleoside triphosphate diphosphatase: CVN68_04885; nucleoside triphosphate pyrophosphatase: maf, CVN68_14995.
- CMP => Cytidine. CMP + H2O <=> Cytidine + Orthophosphate (R00511, EC 3.1.3.5). Catalysed by 5'-nucleotidase: CVN68_18330; 5'/3'-nucleotidase: CVN68_06215.
- CMP <=> CDP. ATP + CMP <=> ADP + CDP (R00512, EC 2.7.4.25). Catalysed by CMP/dCMP kinase: CVN68_21150.
- dCMP => Deoxycytidine. dCMP + H2O <=> Deoxycytidine + Orthophosphate (R01664, EC 3.1.3.5). Catalysed by 5'-nucleotidase: CVN68_18330; 5'/3'-nucleotidase: CVN68_06215.
- dCMP <=> dCDP. ATP + dCMP <=> ADP + dCDP (R01665, EC 2.7.4.25). Catalysed by CMP/dCMP kinase: CVN68_21150.
- 2'-Deoxy-5-hydroxymethylcytidine-5'-diphosphate => 2'-Deoxy-5-hydroxymethylcytidine-5'-triphosphate. 2'-Deoxy-5-hydroxymethylcytidine-5'-diphosphate + ATP <=> 2'-Deoxy-5-hydroxymethylcytidine-5'-triphosphate + ADP (R00139, EC 2.7.4.6). Catalysed by nucleoside-diphosphate kinase: CVN68_04080.
- Deoxycytidine => Deoxyuridine. Deoxycytidine + H2O <=> Deoxyuridine + Ammonia (R02485, EC 3.5.4.5). Catalysed by cytidine deaminase: cdd (CVN68_06845).
- dCTP => dUTP. dCTP + H2O <=> dUTP + Ammonia (R02325, EC 3.5.4.13). Catalysed by dCTP deaminase: CVN68_06855.
- Cytidine => Uridine. Cytidine + H2O <=> Uridine + Ammonia (R01878, EC 3.5.4.5). Catalysed by cytidine deaminase: cdd.
- 3'-UMP => Uridine. 3'-UMP + H2O <=> Uridine + Orthophosphate (R01877, EC 3.1.3.6). Catalysed by 5'/3'-nucleotidase: CVN68_06215.
- 3'-CMP => Cytidine. 3'-CMP + H2O <=> Cytidine + Orthophosphate (R02370, EC 3.1.3.6). Catalysed by 5'/3'-nucleotidase: CVN68_06215.

## Compounds on the reference map, across all species
UDP; DNA; RNA; CMP; CTP; L-Glutamine; UTP; Urea; beta-Alanine; UMP; Uracil; CDP; 5-Phospho-alpha-D-ribose 1-diphosphate; Carbamoyl phosphate; Thymine; Thymidine; 3-Oxopropanoate; dCMP; Orotate; Uridine; (S)-Dihydroorotate; dTDP; dTMP; dUMP; Cytosine; Malonate; 5,6-Dihydrouracil; N-Carbamoyl-L-aspartate; dCTP; dTTP; dUTP; Cytidine; Deoxyuridine; 2-Deoxy-D-ribose 1-phosphate; dCDP; Barbiturate; Deoxycytidine; 3',5'-Cyclic CMP; 3-Hydroxypropanoate; Orotidine 5'-phosphate; Pseudouridine 5'-phosphate; (R)-3-Amino-2-methylpropanoate; dUDP; 3'-UMP; Carbamate; Pseudouridine; Methylmalonate; 2',3'-Cyclic CMP; 2',3'-Cyclic UMP; 5-Methylcytosine; 3-Ureidopropionate; 5-Hydroxymethyldeoxycytidylate; 5-Methylbarbiturate; 3'-CMP; P1,P4-Bis(5'-uridyl) tetraphosphate; 2'-Deoxy-5-hydroxymethylcytidine-5'-diphosphate; 2'-Deoxy-5-hydroxymethylcytidine-5'-triphosphate; 3-Oxo-3-ureidopropanoate; (Z)-3-Ureidoacrylate peracid; (Z)-3-Peroxyaminoacrylate; Aminoacrylate; Ureidoacrylate; 3-Oxo-3-ureidoisobutyrate; (R)-5,6-Dihydrothymine; (R)-3-Ureidoisobutyrate; 3',5'-Cyclic UMP

This pathway is Pyrimidine metabolism - Sphingomonas psychrotolerans.
KEGG pathway sphc00240
Class: Metabolism > Nucleotide metabolism

## Modules complete in this genome
- Pyrimidine ribonucleotide biosynthesis, UMP => UDP/UTP,CDP/CTP (M00052)
- Deoxyribonucleotide biosynthesis, ADP/GDP/CDP/UDP => dATP/dGTP/dCTP/dUTP (M00053)
- Pyrimidine deoxyribonucleotide biosynthesis, UDP => dTTP (M00938)

## Related pathways
- Pentose phosphate pathway; Arginine biosynthesis; Alanine, aspartate and glutamate metabolism; Valine, leucine and isoleucine degradation; beta-Alanine metabolism
